L-valine biosynthesis in Cocleimonas flava

Class: Amino-acid biosynthesis. Proteins placed by automatic annotation (unreviewed entries).

Sub-pathway: L-valine from pyruvate
Step 1 of 4: acetolactate synthase (EC 2.2.1.6). Genes: EV695_1560 (A0A4R1F3N3), EV695_1559 (A0A4R1F5J9)
  2 pyruvate + H(+) = (2S)-2-acetolactate + CO2 [RHEA:25249]
Step 2 of 4: ketol-acid reductoisomerase (NADP(+)) (EC 1.1.1.86); ketol-acid reductoisomerase [NAD(P)(+)] (EC 1.1.1.383). Genes: ilvC (EV695_1558, A0A4R1EYW9)
  (2R)-2,3-dihydroxy-3-methylbutanoate + NADP(+) = (2S)-2-acetolactate + NADPH + H(+) [RHEA:22068]
  (2R,3R)-2,3-dihydroxy-3-methylpentanoate + NADP(+) = (S)-2-ethyl-2-hydroxy-3-oxobutanoate + NADPH + H(+) [RHEA:13493]
Step 3 of 4: dihydroxy-acid dehydratase (EC 4.2.1.9). Genes: ilvD (EV695_3694, A0A4R1ENW1)
  (2R)-2,3-dihydroxy-3-methylbutanoate = 3-methyl-2-oxobutanoate + H2O [RHEA:24809]
  (2R,3R)-2,3-dihydroxy-3-methylpentanoate = (S)-3-methyl-2-oxopentanoate + H2O [RHEA:27694]
Step 4 of 4: branched-chain-amino-acid transaminase (EC 2.6.1.42). Genes: ilvE (EV695_3714, A0A4R1ENX9)
  L-isoleucine + 2-oxoglutarate = (S)-3-methyl-2-oxopentanoate + L-glutamate [RHEA:24801]
  L-valine + 2-oxoglutarate = 3-methyl-2-oxobutanoate + L-glutamate [RHEA:24813]
  L-leucine + 2-oxoglutarate = 4-methyl-2-oxopentanoate + L-glutamate [RHEA:18321]
